AMP biosynthesis via salvage pathway in Pedobacter polaris

Class: Purine metabolism. Proteins placed by automatic annotation (unreviewed entries).

Sub-pathway: AMP from ADP
Step 1 of 1: adenylate kinase (EC 2.7.4.3). Genes: adk (FA048_13480, A0A4V5NZE8)
  AMP + ATP = 2 ADP [RHEA:12973]

Sub-pathway: AMP from adenine
Step 1 of 1: adenine phosphoribosyltransferase (EC 2.4.2.7). Genes: apt (FA048_18010, A0A4U1CJT5)
  AMP + diphosphate = 5-phospho-alpha-D-ribose 1-diphosphate + adenine [RHEA:16609]
